One subsystem of EMBL GEMs Arthrobacter enclensis NIO 1008, a genome-scale metabolic model of Arthrobacter enclensis NIO 1008: 3 reactions and 3 genes.
The model file names no subsystems; reactions are grouped by the subsystem or pathway that their identifiers have in BiGG, VMH, KEGG or MetaCyc, so a group may be only a fragment of its pathway.

1. HPA permease
   H+ [periplasm] + 3 Hydroxyphenylacetic acid [periplasm] → H+ [cytosol] + 3 Hydroxyphenylacetic acid [cytosol]
   Genes: WP_058268479.1 or WP_058269476.1

2. HPA monooxygenase, EC 1.14.14.9
   H+ + NADH + O2 + 3 Hydroxyphenylacetic acid → H2O + NAD+ + 3-4-Dihydroxyphenylacetate  (cytosol)

3. Phenylacetic acid transport via outer membrane porin
   Phenylacetic acid [extracellular space] ⇌ Phenylacetic acid [periplasm]
   Genes: WP_058269312.1

Genes: WP_058268479.1, WP_058269476.1, WP_058269312.1

Subsystem: Aromatic Acid Breakdown